16bestgem Saccharina latissima FEMALE: palmitoleate biosynthesis I (from (5Z)-dodec-5-enoate)
Organism: Saccharina latissima
9 reactions and 17 genes.

reaction | equation | compartment | EC | gene rule | PMID
RXN-10654 | a malonyl-[acp] + H+ + a (5Z)-dodec-5-enoyl-[acp] → a (7Z)-3-oxotetradec-7-enoyl-[acp] + a soluble [acyl-carrier protein] + CO2 | cytosol | - | (S_latissima_F_contig277_8612_1) or (S_latissima_F_contig1017_160_1) or (S_latissima_F_contig379_10767_1) or (S_latissima_F_contig379_10767_1 and S_latissima_F_contig1017_160_1) or (S_latissima_F_contig1307_2328_1) | -
RXN-10655 | a (7Z)-3-oxotetradec-7-enoyl-[acp] + NADPH + H+ → a (3R,7Z)-3-hydroxytetradec-7-enoyl-[acp] + NADP+ | cytosol | - | (S_latissima_F_contig425_11529_1) or (S_latissima_F_contig1454_3317_1) or (S_latissima_F_contig1167_1317_1) or (S_latissima_F_contig303_9333_1) or (S_latissima_F_contig645_14236_1) or (S_latissima_F_contig404_11205_1) | -
RXN-10656 | a (3R,7Z)-3-hydroxytetradec-7-enoyl-[acp] → a (2E,7Z)-tetradeca-2,7-dienoyl-[acp] + H2O | cytosol | - | S_latissima_F_contig394_11017_1 | -
enoyl-[acyl-carrier-protein] reductase | a (2E,7Z)-tetradeca-2,7-dienoyl-[acp] + NADH + H+ → a (7Z)-tetradec-7-enoyl-[acp] + NAD+ | cytosol | - | (S_latissima_F_contig3279_9883_1) or (S_latissima_F_contig2326_7237_1) or (S_latissima_F_contig2356_7363_1) | -
RXN-10658 | a (7Z)-tetradec-7-enoyl-[acp] + a malonyl-[acp] + H+ → a (9Z)-3-oxohexadec-9-enoyl-[acp] + a soluble [acyl-carrier protein] + CO2 | cytosol | - | (S_latissima_F_contig379_10767_1) or (S_latissima_F_contig1017_160_1) or (S_latissima_F_contig277_8612_1) or (S_latissima_F_contig379_10767_1 and S_latissima_F_contig1017_160_1) or (S_latissima_F_contig1307_2328_1) | -
RXN-10659 | a (9Z)-3-oxohexadec-9-enoyl-[acp] + NADPH + H+ → a (3R,9Z)-3-hydroxyhexadec-9-enoyl-[acp] + NADP+ | cytosol | - | (S_latissima_F_contig425_11529_1) or (S_latissima_F_contig1454_3317_1) or (S_latissima_F_contig1167_1317_1) or (S_latissima_F_contig303_9333_1) or (S_latissima_F_contig645_14236_1) or (S_latissima_F_contig404_11205_1) | -
RXN-10660 | a (3R,9Z)-3-hydroxyhexadec-9-enoyl-[acp] → a (2E,9Z)-hexadeca-2,9-dienoyl-[acp] + H2O | cytosol | - | S_latissima_F_contig394_11017_1 | -
enoyl-[acyl-carrier-protein] reductase | NADH + a (2E,9Z)-hexadeca-2,9-dienoyl-[acp] + H+ → a palmitoleoyl-[acp] + NAD+ | cytosol | - | (S_latissima_F_contig3279_9883_1) or (S_latissima_F_contig2326_7237_1) or (S_latissima_F_contig2356_7363_1) | -
RXN-9550 | a palmitoleoyl-[acp] + H2O → palmitoleate + a soluble [acyl-carrier protein] + H+ | cytosol | - | (S_latissima_F_contig45_11930_1) or (S_latissima_F_contig211_6427_1) or (S_latissima_F_contig6_13760_1) or (S_latissima_F_contig211_6427_1 and S_latissima_F_contig6_13760_1) | -

Genes: S_latissima_F_contig277_8612_1, S_latissima_F_contig1017_160_1, S_latissima_F_contig379_10767_1, S_latissima_F_contig1307_2328_1, S_latissima_F_contig425_11529_1, S_latissima_F_contig1454_3317_1, S_latissima_F_contig1167_1317_1, S_latissima_F_contig303_9333_1, S_latissima_F_contig645_14236_1, S_latissima_F_contig404_11205_1, S_latissima_F_contig394_11017_1, S_latissima_F_contig3279_9883_1, S_latissima_F_contig2326_7237_1, S_latissima_F_contig2356_7363_1, S_latissima_F_contig45_11930_1, S_latissima_F_contig211_6427_1, S_latissima_F_contig6_13760_1